Organism: Furnarius figulus. Proteins placed by automatic annotation (unreviewed entries).

Member: palmitoyl-CoA hydrolase (EC 3.1.2.2). Genes: Acot11 (FURFIG_R01675, A0A7K5AG04)
  hexadecanoyl-CoA + H2O = hexadecanoate + CoA + H(+) [RHEA:16645]
  tetradecanoyl-CoA + H2O = tetradecanoate + CoA + H(+) [RHEA:40119]
  dodecanoyl-CoA + H2O = dodecanoate + CoA + H(+) [RHEA:30135]
  butanoyl-CoA + H2O = butanoate + CoA + H(+) [RHEA:40111]
Other members. Genes: Tmem189 (FURFIG_R13579, A0A7K5AKC4)

Pathway: fatty acid metabolism (lipid metabolism) in Furnarius figulus.
